AGORA2 Bacteroides xylanisolvens ERR2230097: Methionine and cysteine metabolism
Organism: Bacteroides xylanisolvens ERR2230097
15 reactions and 16 genes.

1. Adenosylhomocysteinase, EC 3.3.1.1
   S-Adenosyl-L-homocysteine + H2O ⇌ Adenosine + L-homocysteine  (cytosol)
   Genes: ERR2230097.contigs.RAST.CDS.1419

2. O-Acetyl-L-homoserine acetate-lyase, EC 2.5.1.49
   O-Acetyl-L-homoserine + Reduced thioredoxin + thiosulfate(2-) ⇌ Acetate + H+ + L-homocysteine + Sulfite + Oxidized thioredoxin  (cytosol)
   Genes: ERR2230097.contigs.RAST.CDS.1703 or ERR2230097.contigs.RAST.CDS.4078

3. cysteine synthase (Thiosulfate), EC 2.5.1.47
   O-Acetyl-L-serine + Reduced thioredoxin + thiosulfate(2-) ⇌ Acetate + L-cysteine + H+ + Sulfite + Oxidized thioredoxin  (cytosol)
   Genes: ERR2230097.contigs.RAST.CDS.368 or ERR2230097.contigs.RAST.CDS.186

4. Cysteine Desulfhydrase, EC 4.4.1.1
   L-cysteine + H2O → Hydrogen sulfide + Ammonium + Pyruvate  (cytosol)
   Genes: ERR2230097.contigs.RAST.CDS.2603 or ERR2230097.contigs.RAST.CDS.3156

5. O-acetylhomoserine (thiol)-lyase, EC 2.5.1.49
   O-Acetyl-L-homoserine + Hydrogen sulfide → Acetate + H+ + L-homocysteine  (cytosol)
   Genes: ERR2230097.contigs.RAST.CDS.4078 or ERR2230097.contigs.RAST.CDS.1703

6. 5-MethyltetrahydrofolateL-homocysteine S-methyltransferase, EC 2.1.1.13
   5-Methyltetrahydrofolate + L-homocysteine ⇌ H+ + L-methionine + 5,6,7,8-Tetrahydrofolate  (cytosol)
   Genes: (ERR2230097.contigs.RAST.CDS.1351 or ERR2230097.contigs.RAST.CDS.814) or ERR2230097.contigs.RAST.CDS.2278

7. Methionine Adenosyltransferase, EC 2.5.1.6
   ATP + H2O + L-methionine → S-Adenosyl-L-methionine + phosphate + Diphosphate  (cytosol)
   Genes: ERR2230097.contigs.RAST.CDS.82

8. L-methionine-S-oxide reductase, reversible, EC 1.8.4.13, 1.8.4.14
   L-Methionine Sulfoxide + Reduced thioredoxin ⇌ H2O + L-methionine + Oxidized thioredoxin  (cytosol)
   Genes: ERR2230097.contigs.RAST.CDS.876

9. cysteine synthase, EC 2.5.1.47
   O-Acetyl-L-serine + Hydrogen sulfide → Acetate + L-cysteine + H+  (cytosol)
   Genes: ERR2230097.contigs.RAST.CDS.186 or ERR2230097.contigs.RAST.CDS.368

10. O-succinylhomoserine lyase (H2S), irreversible, EC 4.2.99.9
   Hydrogen sulfide + O-Succinyl-L-homoserine → H+ + L-homocysteine + Succinate  (cytosol)
   Genes: ERR2230097.contigs.RAST.CDS.4078 or ERR2230097.contigs.RAST.CDS.1703

11. S-adenosylhomocysteine nucleosidase reversible, EC 3.2.2.9
   S-Adenosyl-L-homocysteine + H2O ⇌ Adenine + S-Ribosyl-L-homocysteine  (cytosol)
   Genes: ERR2230097.contigs.RAST.CDS.3446 and ERR2230097.contigs.RAST.CDS.3446

12. cystathionine b-lyase, EC 4.4.1.8
   L-cystathionine + H2O → L-homocysteine + Ammonium + Pyruvate  (cytosol)
   Genes: ERR2230097.contigs.RAST.CDS.2603 or ERR2230097.contigs.RAST.CDS.3156

13. homoserine O-succinyltransferase, EC 2.3.1.46
   L-homoserine + Succinyl-CoA → CoA + O-Succinyl-L-homoserine  (cytosol)
   Genes: ERR2230097.contigs.RAST.CDS.4104

14. Serine acetyltransferase (EC 2.3.1.30)
   Acetyl-CoA + L-serine → O-Acetyl-L-serine + CoA  (cytosol)
   Genes: ERR2230097.contigs.RAST.CDS.229

15. L-Serine Ammonia-Lyase Ec:4.3.1.17
   L-serine → Ammonium + Pyruvate  (cytosol)
   Genes: ERR2230097.contigs.RAST.CDS.4517 and ERR2230097.contigs.RAST.CDS.4517